MapMan bin: External stimuli response > virus > virus infection
Species: Aquilegia oxysepala
Database: MapMan bin assignment (PLAZA 5.0)
Identifier: 26.11.3
Parent bin: External stimuli response > virus
Child terms with annotated genes: External stimuli response > virus > virus infection > susceptibility factor (EXA1) (2); External stimuli response > virus > virus infection > resistance factor (BTR1) (2)

External stimuli response > virus > virus infection > susceptibility factor (EXA1) (2):
Aqoxy5G01665, Aqoxy6G01079

External stimuli response > virus > virus infection > resistance factor (BTR1) (2):
Aqoxy1G01069, Aqoxy2G01633
